A KEGG organism pathway
Organism: Devosia oryziradicis (Prokaryotes > Bacteria > Alphaproteobacteria > Devosia)
Derived from the reference map by orthology, which does not show that the pathway is active here.

[Reactions]
  alpha-D-Ribose 1-methylphosphonate 5-triphosphate => alpha-D-Ribose 1-methylphosphonate 5-phosphate. alpha-D-Ribose 1-methylphosphonate 5-triphosphate + H2O <=> alpha-D-Ribose 1-methylphosphonate 5-phosphate + Diphosphate (R10186, EC 3.6.1.63). Catalysed by alpha-D-ribose 1-methylphosphonate 5-triphosphate diphosphatase: JI749_01070.
  alpha-D-Ribose 1,2-cyclic phosphate 5-phosphate => D-Ribose 1,5-bisphosphate. alpha-D-Ribose 1,2-cyclic phosphate 5-phosphate + H2O <=> D-Ribose 1,5-bisphosphate (R10205, EC 3.1.4.55). Catalysed by phosphoribosyl 1,2-cyclic phosphate phosphodiesterase: JI749_11390.

The pathway described above: Phosphonate and phosphinate metabolism - Devosia oryziradicis
KEGG pathway doy00440
Class: Metabolism > Metabolism of other amino acids
